UDP-N-acetyl-alpha-D-glucosamine biosynthesis in Erinaceus europaeus

Class: Nucleotide-sugar biosynthesis. Proteins placed by automatic annotation (unreviewed entries).

Sub-pathway: N-acetyl-alpha-D-glucosamine 1-phosphate from alpha-D-glucosamine 6-phosphate (route I)
Step 1 of 2: glucosamine-phosphate N-acetyltransferase (EC 2.3.1.4). Genes: GNPNAT1 (A0A1S3AIU3)
  D-glucosamine 6-phosphate + acetyl-CoA = N-acetyl-D-glucosamine 6-phosphate + CoA + H(+) [RHEA:10292]
Step 2 of 2: phosphoacetylglucosamine mutase (EC 5.4.2.3). Genes: PGM3 (A0A1S3WG19)
  N-acetyl-alpha-D-glucosamine 1-phosphate = N-acetyl-D-glucosamine 6-phosphate [RHEA:23804]

Sub-pathway: alpha-D-glucosamine 6-phosphate from D-fructose 6-phosphate
Step 1 of 1: glucosamine-6-phosphate deaminase (EC 3.5.99.6). Genes: GNPDA1 (A0A1S2ZGK3), GNPDA2 (A0A1S3ASH1)
  alpha-D-glucosamine 6-phosphate + H2O = beta-D-fructose 6-phosphate + NH4(+) [RHEA:12172]
Step 1 of 1: glutamine--fructose-6-phosphate transaminase (isomerizing) (EC 2.6.1.16). Genes: GFPT2 (A0A1S2ZZX6), GFPT1 (A0A1S3W8L1)
  D-fructose 6-phosphate + L-glutamine = D-glucosamine 6-phosphate + L-glutamate [RHEA:13237]
